Pathway: Chloroalkane and chloroalkene degradation - Kitasatospora albolonga
KEGG pathway kab00625
Organism: Kitasatospora albolonga (Prokaryotes > Bacteria > Actinomycetota > Kitasatospora)
Projected from a reference pathway through KEGG orthologs, so not all of it need apply to this organism.
Class: Metabolism > Xenobiotics biodegradation and metabolism

Reactions:
* Chloroacetaldehyde => Chloroacetic acid. Chloroacetaldehyde + NAD+ + H2O <=> Chloroacetic acid + NADH + H+ (R05286, EC 1.2.1.3). Catalysed by aldehyde dehydrogenase (NAD+): B7C62_03855, B7C62_05290, B7C62_08470, B7C62_09910, B7C62_14640, B7C62_23155.
* Chloroacetic acid => Glycolate. Chloroacetic acid + H2O <=> Glycolate + Hydrochloric acid (R05287, EC 3.8.1.2). Catalysed by 2-haloacid dehalogenase: B7C62_29815.
* trans-3-Chloro-2-propene-1-ol => trans-3-Chloroallyl aldehyde. trans-3-Chloro-2-propene-1-ol + NAD+ <=> trans-3-Chloroallyl aldehyde + NADH + H+ (R05233, EC 1.1.1.1). Catalysed by S-(hydroxymethyl)glutathione dehydrogenase / alcohol dehydrogenase: B7C62_05285, B7C62_08305; alcohol dehydrogenase, propanol-preferring: B7C62_01235.
* trans-3-Chloroallyl aldehyde => trans-3-Chloroacrylic acid. trans-3-Chloroallyl aldehyde + H2O <=> trans-3-Chloroacrylic acid + 2 H+ (R05237, EC 1.2.1.3). Catalysed by aldehyde dehydrogenase (NAD+): B7C62_03855, B7C62_05290, B7C62_08470, B7C62_09910, B7C62_14640, B7C62_23155.
* cis-3-Chloro-2-propene-1-ol => cis-3-Chloroallyl aldehyde. cis-3-Chloro-2-propene-1-ol + NAD+ <=> cis-3-Chloroallyl aldehyde + NADH + H+ (R05234, EC 1.1.1.1). Catalysed by S-(hydroxymethyl)glutathione dehydrogenase / alcohol dehydrogenase: B7C62_05285, B7C62_08305; alcohol dehydrogenase, propanol-preferring: B7C62_01235.
* cis-3-Chloroallyl aldehyde => cis-3-Chloroacrylic acid. cis-3-Chloroallyl aldehyde + H2O <=> cis-3-Chloroacrylic acid + 2 H+ (R05238, EC 1.2.1.3). Catalysed by aldehyde dehydrogenase (NAD+): B7C62_03855, B7C62_05290, B7C62_08470, B7C62_09910, B7C62_14640, B7C62_23155.
